Lelliottia_amnigena_S28_bc28_testmultiplegenomes (TheMEMOLab/SalmonMicrobialGenomeAtlas_SMGA): Sulfur metabolism
Organism: Lelliottia amnigena
7 reactions and 11 genes.

1. Sulfate adenyltransferase (SADT2), EC 2.7.7.4
   ATP + GTP + Water + sulfate -> 5-adenylyl sulfate(2-) + GDP + hydrogenphosphate + Diphosphate  (cytosol)
   Genes: Lelliottia_amnigena_S28_bc28__testmultiplegenomes.RAST.CDS.3336 and Lelliottia_amnigena_S28_bc28__testmultiplegenomes.RAST.CDS.3337

2. O3-Acetyl-L-serine acetate-lyase (adding hydrogen sulfide) (SLCYSS), EC 2.5.1.47
   O-Acetyl-L-serine + thiosulfate(2-) <-> Acetate + S-sulfocysteine  (cytosol)
   Genes: Lelliottia_amnigena_S28_bc28__testmultiplegenomes.RAST.CDS.3680

3. sulfite reductase (NADPH2) (SULR), EC 1.8.1.2
   3 Water + Hydrogen sulfide + 3 Nicotinamide adenine dinucleotide phosphate <-> 5 proton + 3 Nicotinamide adenine dinucleotide phosphate - reduced + Sulfite  (cytosol)
   Genes: Lelliottia_amnigena_S28_bc28__testmultiplegenomes.RAST.CDS.3333 and Lelliottia_amnigena_S28_bc28__testmultiplegenomes.RAST.CDS.3332

4. Thiosulfate Sulfurtransferase (THSFST)
   hydrogen cyanide + thiosulfate(2-) <-> proton + Sulfite + thiocyanate  (cytosol)
   Genes: Lelliottia_amnigena_S28_bc28__testmultiplegenomes.RAST.CDS.524 or Lelliottia_amnigena_S28_bc28__testmultiplegenomes.RAST.CDS.2665

5. FMN-dependent monooxygenase taurine (TFMO2)
   Reduced FMN + O2 + Taurine -> Aminoacetaldehyde + FMN + Water + proton + Sulfite  (cytosol)
   Genes: Lelliottia_amnigena_S28_bc28__testmultiplegenomes.RAST.CDS.782 or Lelliottia_amnigena_S28_bc28__testmultiplegenomes.RAST.CDS.783

6. AMP,sulfite:thioredoxin-disulfide oxidoreductase(adenosine-5-phosphosulfate-forming) (PAAMOR)
   Water + Phosphoadenosine phosphosulfate + Reduced thioredoxin -> AMP + 2 proton + hydrogenphosphate + Sulfite + Oxidized thioredoxin  (cytosol)
   Genes: Lelliottia_amnigena_S28_bc28__testmultiplegenomes.RAST.CDS.3334

7. Thioredoxin reductase (EC 1.8.1.9) (TRDRr)
   proton + Nicotinamide adenine dinucleotide phosphate - reduced + Oxidized thioredoxin <-> Nicotinamide adenine dinucleotide phosphate + Reduced thioredoxin  (cytosol)
   Genes: Lelliottia_amnigena_S28_bc28__testmultiplegenomes.RAST.CDS.835